Alginate biosynthesis in Vineibacter terrae

Class: Glycan biosynthesis. Proteins placed by automatic annotation (unreviewed entries).

Other members. Genes: FHP25_05505 (A0A5C8PTR0)
